Pathway: Carbon fixation in photosynthetic organisms - Ligilactobacillus murinus
KEGG pathway lmur00710
Organism: Ligilactobacillus murinus (Prokaryotes > Bacteria > Bacilli > Ligilactobacillus)
Derived from the reference map by orthology, which does not show that the pathway is active here.
Only part of this genome's gene assignments is listed here.
Class: Metabolism > Energy metabolism

Reductive pentose phosphate cycle (Calvin cycle) (module M00165, partly present):
(1) CO2 + D-Ribulose 1,5-bisphosphate => 3-Phospho-D-glycerate. Reaction R00024.
(2) 3-Phospho-D-glycerate => 3-Phospho-D-glyceroyl phosphate. ATP + 3-Phospho-D-glycerate <=> ADP + 3-Phospho-D-glyceroyl phosphate (R01512, EC 2.7.2.3). Catalysed by phosphoglycerate kinase: pgk (CPS94_01900).
(3) 3-Phospho-D-glyceroyl phosphate => D-Glyceraldehyde 3-phosphate. D-Glyceraldehyde 3-phosphate + Orthophosphate + NAD+ <=> 3-Phospho-D-glyceroyl phosphate + NADH + H+ (R01061, EC 1.2.1.12). Catalysed by glyceraldehyde 3-phosphate dehydrogenase (phosphorylating): gap (CPS94_01895).
(4) D-Glyceraldehyde 3-phosphate <=> Glycerone phosphate (R01015, EC 5.3.1.1). Catalysed by triosephosphate isomerase (TIM): CPS94_01905.
(5) D-Glyceraldehyde 3-phosphate + Glycerone phosphate => D-Fructose 1,6-bisphosphate. D-Fructose 1,6-bisphosphate <=> Glycerone phosphate + D-Glyceraldehyde 3-phosphate (R01068, EC 4.1.2.13). Catalysed by fructose-bisphosphate aldolase, class II: fba (CPS94_06120).
(6) D-Fructose 1,6-bisphosphate => D-Fructose 6-phosphate. Reaction R00762.
(7) D-Fructose 6-phosphate + D-Glyceraldehyde 3-phosphate => D-Erythrose 4-phosphate + D-Xylulose 5-phosphate. Reaction R01067.
(8) D-Erythrose 4-phosphate + Glycerone phosphate => Sedoheptulose 1,7-bisphosphate. Sedoheptulose 1,7-bisphosphate <=> Glycerone phosphate + D-Erythrose 4-phosphate (R01829, EC 4.1.2.13). Catalysed by fructose-bisphosphate aldolase, class II: fba.
(9) From the product of step 7: D-Erythrose 4-phosphate + D-Fructose 6-phosphate => Sedoheptulose 7-phosphate + D-Glyceraldehyde 3-phosphate. Reaction R08575.
(10) From the product of step 8: Sedoheptulose 1,7-bisphosphate => Sedoheptulose 7-phosphate. Reaction R01845.
(11) Sedoheptulose 7-phosphate + D-Glyceraldehyde 3-phosphate => D-Ribose 5-phosphate + D-Xylulose 5-phosphate. Reaction R01641.
(12) D-Ribose 5-phosphate <=> D-Ribulose 5-phosphate (R01056, EC 5.3.1.6). Catalysed by ribose 5-phosphate isomerase A: CPS94_06940.
(13) From the product of step 11: D-Xylulose 5-phosphate => D-Ribulose 5-phosphate. D-Ribulose 5-phosphate <=> D-Xylulose 5-phosphate (R01529, EC 5.1.3.1). Catalysed by ribulose-phosphate 3-epimerase: CPS94_04245.
(14) D-Ribulose 5-phosphate => D-Ribulose 1,5-bisphosphate. Reaction R01523.

Further reactions:
- Oxaloacetate => Phosphoenolpyruvate. ATP + Oxaloacetate <=> ADP + Phosphoenolpyruvate + CO2 (R00341, EC 4.1.1.49). Catalysed by phosphoenolpyruvate carboxykinase (ATP): CPS94_06260.
